# Teichoic acid biosynthesis - Paenibacillus polygoni
KEGG pathway ppog00552
Organism: Paenibacillus polygoni (Prokaryotes > Bacteria > Bacilli > Paenibacillus)
The steps and any description are KEGG's general ones. This genome's genes are matched to them by orthology.
Class: Metabolism > Glycan biosynthesis and metabolism

Reactions
- CDP-choline + (FucNAc4N)1 (GalNAc)2 (Glc)1 (Rib-ol)1 (P)1 (PP-Und)1 => (Cho)1 (FucNAc4N)1 (GalNAc)2 (Glc)1 (Rib-ol)1 (P)2 (PP-Und)1. CDP-choline + G13199 <=> CMP + G13200 (R12821, EC 2.7.8.-). Catalysed by lipopolysaccharide cholinephosphotransferase: QPK24_21640.
- di-trans,poly-cis-Undecaprenyl diphosphate => di-trans,poly-cis-Undecaprenyl phosphate. di-trans,poly-cis-Undecaprenyl diphosphate + H2O <=> di-trans,poly-cis-Undecaprenyl phosphate + Orthophosphate (R05627, EC 3.6.1.27). Catalysed by undecaprenyl-diphosphatase: QPK24_10195, bacA (QPK24_20685).
- UDP-N-acetyl-D-glucosamine + di-trans,poly-cis-Undecaprenyl phosphate => N-Acetyl-alpha-D-glucosaminyl-diphospho-ditrans,octacis-undecaprenol. UDP-N-acetyl-D-glucosamine + di-trans,poly-cis-Undecaprenyl phosphate <=> N-Acetyl-alpha-D-glucosaminyl-diphospho-ditrans,octacis-undecaprenol + UMP (R12859, EC 2.7.8.33). Catalysed by UDP-GlcNAc:undecaprenyl-phosphate/decaprenyl-phosphate GlcNAc-1-phosphate transferase: QPK24_21775.
- N-Acetyl-alpha-D-glucosaminyl-diphospho-ditrans,octacis-undecaprenol + UDP-N-acetyl-D-mannosamine => N-Acetyl-beta-D-mannosaminyl-(1->4)-N-acetyl-alpha-D-glucosaminyl-diphospho-ditrans,octacis-undecaprenol. UDP-N-acetyl-D-mannosamine + N-Acetyl-alpha-D-glucosaminyl-diphospho-ditrans,octacis-undecaprenol <=> N-Acetyl-beta-D-mannosaminyl-(1->4)-N-acetyl-alpha-D-glucosaminyl-diphospho-ditrans,octacis-undecaprenol + UDP (R06129, EC 2.4.1.187). Catalysed by N-acetylglucosaminyldiphosphoundecaprenol N-acetyl-beta-D-mannosaminyltransferase: QPK24_10355, QPK24_21780.
- UDP-D-glucose + 1,2-Diacyl-sn-glycerol => beta-Glc-DAG. UDP-D-glucose + 1,2-Diacyl-sn-glycerol <=> UDP + beta-Glc-DAG (R12898, EC 2.4.1.315). Catalysed by processive 1,2-diacylglycerol beta-glucosyltransferase: QPK24_06990.
- UDP-D-glucose + beta-Glc-DAG => Glc2-DAG. UDP-D-glucose + beta-Glc-DAG <=> UDP + Glc2-DAG (R12899, EC 2.4.1.315). Catalysed by processive 1,2-diacylglycerol beta-glucosyltransferase: QPK24_06990.
- Phosphatidylglycerol + Glc2-DAG => GroP-Glc2DAG. Phosphatidylglycerol + Glc2-DAG <=> 1,2-Diacyl-sn-glycerol + GroP-Glc2DAG (R12900, EC 2.7.8.20). Catalysed by lipoteichoic acid synthase: QPK24_08050.
- Phosphatidylglycerol + GroP-Glc2DAG => Polyglycerolphosphate lipoteichoic acid. n Phosphatidylglycerol + GroP-Glc2DAG <=> n 1,2-Diacyl-sn-glycerol + Polyglycerolphosphate lipoteichoic acid (R12901). Catalysed by lipoteichoic acid synthase: QPK24_08050.
- Phosphatidylglycerol + GroP-Gal-Glc-DAG => Polyglycerolphosphate lipoteichoic acid. n Phosphatidylglycerol + GroP-Gal-Glc-DAG <=> n 1,2-Diacyl-sn-glycerol + Polyglycerolphosphate lipoteichoic acid (R12813). Catalysed by lipoteichoic acid synthase: QPK24_08050.

Other genes on the map
- QPK24_02580: LCP family protein [K01005; EC 2.7.8.-]
- QPK24_02950: LCP family protein [K01005; EC 2.7.8.-]
- QPK24_17960: LCP family protein [K01005; EC 2.7.8.-]
- QPK24_22825: LCP family protein [K01005; EC 2.7.8.-]
- QPK24_23370: LCP family protein [K01005; EC 2.7.8.-]
